Organism: Schrenkiella parvula
Source: MapMan bin assignment (PLAZA 5.0)

Genes assigned to this bin (2):
- Sp3g05220
- Sp6g25590

MapMan bin: Cellular respiration > oxidative phosphorylation > NADH dehydrogenase complex > non-core modules > alpha subcomplex > component NDUFA8
Identifier: 2.4.1.4.1.7
Parent bin: Cellular respiration > oxidative phosphorylation > NADH dehydrogenase complex > non-core modules > alpha subcomplex
